Pathway: Valine, leucine and isoleucine biosynthesis - Gallaecimonas kandeliae
KEGG pathway gkn00290
Organism: Gallaecimonas kandeliae (Prokaryotes > Bacteria > Enterobacteria > Gallaecimonas)
Derived from the reference map by orthology, which does not show that the pathway is active here.
Class: Metabolism > Amino acid metabolism

Valine/isoleucine biosynthesis, pyruvate => valine / 2-oxobutanoate => isoleucine (module M00019, complete in this genome):
(1) Pyruvate => (S)-2-Acetolactate. (S)-2-Acetolactate + CO2 <=> 2 Pyruvate (R00226, EC 2.2.1.6). Catalysed by acetolactate synthase I/II/III large subunit: ilvG (PVT67_08345); acetolactate synthase II small subunit: PVT67_08350.
(2) (S)-2-Acetolactate <=> 3-Hydroxy-3-methyl-2-oxobutanoic acid (R05071, EC 1.1.1.86). Catalysed by ketol-acid reductoisomerase: ilvC (PVT67_08370).
(3) 3-Hydroxy-3-methyl-2-oxobutanoic acid <=> (R)-2,3-Dihydroxy-3-methylbutanoate. (R)-2,3-Dihydroxy-3-methylbutanoate + NADP+ <=> 3-Hydroxy-3-methyl-2-oxobutanoic acid + NADPH + H+ (R04440, EC 1.1.1.86). Catalysed by ketol-acid reductoisomerase: ilvC.
  Alternative to steps 2-3: (S)-2-Acetolactate => (R)-2,3-Dihydroxy-3-methylbutanoate. (R)-2,3-Dihydroxy-3-methylbutanoate + NADP+ <=> (S)-2-Acetolactate + NADPH + H+ (R04439, EC 1.1.1.86). Catalysed by ketol-acid reductoisomerase: ilvC.
(4) (R)-2,3-Dihydroxy-3-methylbutanoate => 3-Methyl-2-oxobutanoic acid. (R)-2,3-Dihydroxy-3-methylbutanoate <=> 3-Methyl-2-oxobutanoic acid + H2O (R04441, EC 4.2.1.9). Catalysed by dihydroxy-acid dehydratase: ilvD (PVT67_08360).
(5) 3-Methyl-2-oxobutanoic acid => L-Valine. L-Valine + 2-Oxoglutarate <=> 3-Methyl-2-oxobutanoic acid + L-Glutamate (R01214, EC 2.6.1.42). Catalysed by branched-chain amino acid aminotransferase: PVT67_04345, PVT67_08355.
(6) New starting compound: 2-Oxobutanoate => (S)-2-Aceto-2-hydroxybutanoate. Pyruvate + 2-Oxobutanoate <=> (S)-2-Aceto-2-hydroxybutanoate + CO2 (R08648, EC 2.2.1.6). Catalysed by acetolactate synthase I/II/III large subunit: ilvG; acetolactate synthase II small subunit: PVT67_08350.
(7) (S)-2-Aceto-2-hydroxybutanoate <=> (R)-3-Hydroxy-3-methyl-2-oxopentanoate (R05069, EC 1.1.1.86). Catalysed by ketol-acid reductoisomerase: ilvC.
(8) (R)-3-Hydroxy-3-methyl-2-oxopentanoate <=> (R)-2,3-Dihydroxy-3-methylpentanoate. (R)-2,3-Dihydroxy-3-methylpentanoate + NADP+ <=> (R)-3-Hydroxy-3-methyl-2-oxopentanoate + NADPH + H+ (R05068, EC 1.1.1.86). Catalysed by ketol-acid reductoisomerase: ilvC.
(9) (R)-2,3-Dihydroxy-3-methylpentanoate => (S)-3-Methyl-2-oxopentanoic acid. (R)-2,3-Dihydroxy-3-methylpentanoate <=> (S)-3-Methyl-2-oxopentanoic acid + H2O (R05070, EC 4.2.1.9). Catalysed by dihydroxy-acid dehydratase: ilvD.
(10) (S)-3-Methyl-2-oxopentanoic acid => L-Isoleucine. L-Isoleucine + 2-Oxoglutarate <=> (S)-3-Methyl-2-oxopentanoic acid + L-Glutamate (R02199, EC 2.6.1.42). Catalysed by branched-chain amino acid aminotransferase: PVT67_04345, PVT67_08355.

Leucine biosynthesis, 2-oxoisovalerate => 2-oxoisocaproate (module M00432, complete in this genome):
(1) 3-Methyl-2-oxobutanoic acid + Acetyl-CoA => alpha-Isopropylmalate. alpha-Isopropylmalate + CoA <=> Acetyl-CoA + 3-Methyl-2-oxobutanoic acid + H2O (R01213, EC 2.3.3.13). Catalysed by 2-isopropylmalate synthase: PVT67_05365.
(2) alpha-Isopropylmalate <=> (2R,3S)-3-Isopropylmalate. alpha-Isopropylmalate <=> 2-Isopropylmaleate + H2O (R03968, EC 4.2.1.33). Catalysed by 3-isopropylmalate/(R)-2-methylmalate dehydratase large subunit: leuC (PVT67_05360); 3-isopropylmalate/(R)-2-methylmalate dehydratase small subunit: leuD (PVT67_05355). Then: (2R,3S)-3-Isopropylmalate <=> 2-Isopropylmaleate + H2O (R04001, EC 4.2.1.33). Catalysed by 3-isopropylmalate/(R)-2-methylmalate dehydratase large subunit: leuC; 3-isopropylmalate/(R)-2-methylmalate dehydratase small subunit: leuD.
(3) (2R,3S)-3-Isopropylmalate => 4-Methyl-2-oxopentanoate. (2R,3S)-3-Isopropylmalate + NAD+ <=> (2S)-2-Isopropyl-3-oxosuccinate + NADH + H+ (R04426, EC 1.1.1.85). Catalysed by 3-isopropylmalate dehydrogenase: leuB (PVT67_05350). Then: 4-Methyl-2-oxopentanoate + CO2 <=> (2S)-2-Isopropyl-3-oxosuccinate (R01652). Non-enzymatic.

Isoleucine biosynthesis, pyruvate => 2-oxobutanoate (module M00535, partly present):
(1) Pyruvate => (R)-2-Methylmalate. Reaction R07399. No gene is listed for this step.
(2) (R)-2-Methylmalate => 2-Methylmaleate. (R)-2-Methylmalate <=> 2-Methylmaleate + H2O (R03896, EC 4.2.1.35). Catalysed by 3-isopropylmalate/(R)-2-methylmalate dehydratase large subunit: leuC; 3-isopropylmalate/(R)-2-methylmalate dehydratase small subunit: leuD.
(3) 2-Methylmaleate => D-erythro-3-Methylmalate. 2-Methylmaleate + H2O <=> D-erythro-3-Methylmalate (R03898, EC 4.2.1.35). Catalysed by 3-isopropylmalate/(R)-2-methylmalate dehydratase large subunit: leuC; 3-isopropylmalate/(R)-2-methylmalate dehydratase small subunit: leuD.
(4) D-erythro-3-Methylmalate => 2-Oxobutanoate. 2-Oxobutanoate + CO2 + NADH + H+ <=> D-erythro-3-Methylmalate + NAD+ (R00994, EC 1.1.1.85). Catalysed by 3-isopropylmalate dehydrogenase: leuB.

Further reactions:
  L-Threonine => 2-Oxobutanoate. L-Threonine <=> 2-Oxobutanoate + Ammonia (R00996, EC 4.3.1.19). Catalysed by threonine dehydratase: ilvA (PVT67_08365).
  3-Methyl-2-oxobutanoic acid <=> L-Valine. L-Valine + Pyruvate <=> 3-Methyl-2-oxobutanoic acid + L-Alanine (R01215, EC 2.6.1.66). Catalysed by alanine-synthesizing transaminase: PVT67_08105.
  3-Methyl-2-oxobutanoic acid => L-Valine. L-Valine + H2O + NAD+ <=> 3-Methyl-2-oxobutanoic acid + Ammonia + NADH + H+ (R01434, EC 1.4.1.9). Catalysed by leucine dehydrogenase: PVT67_08380.
  (S)-3-Methyl-2-oxopentanoic acid => L-Isoleucine. L-Isoleucine + NAD+ + H2O <=> (S)-3-Methyl-2-oxopentanoic acid + Ammonia + NADH + H+ (R02196, EC 1.4.1.9). Catalysed by leucine dehydrogenase: PVT67_08380.
  L-Leucine <=> 4-Methyl-2-oxopentanoate. L-Leucine + H2O + NAD+ <=> 4-Methyl-2-oxopentanoate + Ammonia + NADH + H+ (R01088, EC 1.4.1.9). Catalysed by leucine dehydrogenase: PVT67_08380.
  L-Leucine <=> 4-Methyl-2-oxopentanoate. L-Leucine + 2-Oxoglutarate <=> 4-Methyl-2-oxopentanoate + L-Glutamate (R01090, EC 2.6.1.42). Catalysed by branched-chain amino acid aminotransferase: PVT67_04345, PVT67_08355.

Modules complete in this genome:
  Valine/isoleucine biosynthesis, pyruvate => valine / 2-oxobutanoate => isoleucine (M00019)
  Isoleucine biosynthesis, threonine => 2-oxobutanoate => isoleucine (M00570)
  Leucine biosynthesis, 2-oxoisovalerate => 2-oxoisocaproate (M00432)
